Organism: Vibrio ouci. Proteins placed by automatic annotation (unreviewed entries).

Sub-pathway: xanthine from guanine
Step 1 of 1: guanine deaminase (EC 3.5.4.3). Genes: guaD (ELS82_10815, A0A4Y8WF67)
  guanine + H2O + H(+) = xanthine + NH4(+) [RHEA:14665]

Pathway: guanine degradation (purine metabolism) in Vibrio ouci.
